A KEGG organism pathway
Organism: Temperatibacter marinus (Prokaryotes > Bacteria > Alphaproteobacteria > Temperatibacter)
The steps and any description are KEGG's general ones. This genome's genes are matched to them by orthology.

[Reactions]
  L-Glutamate => 2-Oxoglutarate. L-Glutamate + NAD+ + H2O <=> 2-Oxoglutarate + Ammonia + NADH + H+ (R00243, EC 1.4.1.2). Catalysed by glutamate dehydrogenase: QGN29_05475.
  Taurine => 5-L-Glutamyl-taurine. (5-L-Glutamyl)-peptide + Taurine <=> Peptide + 5-L-Glutamyl-taurine (R01687, EC 2.3.2.2). Catalysed by gamma-glutamyltranspeptidase / glutathione hydrolase: ggt (QGN29_06525), ggt (QGN29_07770).
  L-Alanine <=> Pyruvate. L-Alanine + NAD+ + H2O <=> Pyruvate + Ammonia + NADH + H+ (R00396, EC 1.4.1.1). Catalysed by alanine dehydrogenase: ald (QGN29_10795).

This pathway is Taurine and hypotaurine metabolism - Temperatibacter marinus.
KEGG pathway tmk00430
Class: Metabolism > Metabolism of other amino acids
